IMP biosynthesis via salvage pathway in Bifidobacterium psychraerophilum

Class: Purine metabolism. Proteins placed by automatic annotation (unreviewed entries).

Sub-pathway: IMP from hypoxanthine
Step 1 of 1: hypoxanthine phosphoribosyltransferase (EC 2.4.2.8). Genes: BPSY_1158 (A0A087CGA7)
  GMP + diphosphate = guanine + 5-phospho-alpha-D-ribose 1-diphosphate [RHEA:25424]
  IMP + diphosphate = hypoxanthine + 5-phospho-alpha-D-ribose 1-diphosphate [RHEA:17973]
